Organism: Sinorhizobium alkalisoli. Proteins placed by automatic annotation (unreviewed entries).

Member: tRNA (guanine(46)-N(7))-methyltransferase (EC 2.1.1.33). Genes: trmB (A8M32_17435, A0A1E3V8H9)
  guanosine(46) in tRNA + S-adenosyl-L-methionine = N(7)-methylguanosine(46) in tRNA + S-adenosyl-L-homocysteine [RHEA:42708]

Pathway: N(7)-methylguanine-tRNA biosynthesis (trna modification) in Sinorhizobium alkalisoli.
